# Mismatch repair - Candidatus Marifrigoribacter sp. Uisw_064
KEGG pathway maui03430
Organism: Candidatus Marifrigoribacter sp. Uisw_064 (Prokaryotes > Bacteria > Bacteroidota > Marifrigoribacter)
The steps and any description are KEGG's general ones. This genome's genes are matched to them by orthology.
Only part of this genome's gene assignments is listed here.
Class: Genetic Information Processing > Replication and repair

## Genes
* dnaN (ABXT64_00320): DNA polymerase III subunit beta [K02338; EC 2.7.7.7]
